Nitrogen metabolism in Idiomarina piscisalsi 10PY1A
Subsystem of EMBL GEMs Idiomarina piscisalsi 10PY1A, a genome-scale metabolic model of Idiomarina piscisalsi 10PY1A. It holds 4 reactions and 1 gene.
The model file names no subsystems; reactions are grouped by the subsystem or pathway that their identifiers have in BiGG, VMH, KEGG or MetaCyc, so a group may be only a fragment of its pathway.

reaction | equation | compartment | EC | gene rule | PMID
Allantoinase | Allantoin + H2O → Allantoate + H+ | cytosol | 3.5.2.5 | WP_088768757.1 | -
Cyanate aminohydrolase | Cyanate + 3 H+ + Bicarbonate → 2 CO2 + Ammonium | cytosol | 4.2.1.104 | - | -
Tyramine:oxygen oxidoreductase(deaminating)(flavin-containing) (periplasm) | H2O + O2 + Tyramine → 4-Hydroxyphenylacetaldehyde + Hydrogen peroxide + Ammonium | periplasm | 1.4.99.4 | - | -
Ureidoglycolate hydrolase | 2 H+ + H2O + (-)-Ureidoglycolate → CO2 + Glyoxylate + 2 Ammonium | cytosol | 3.5.3.19 | - | -